AMP biosynthesis via de novo pathway in Cettia cetti

Class: Purine metabolism. Proteins placed by automatic annotation (unreviewed entries).

Sub-pathway: AMP from IMP
Step 1 of 2: adenylosuccinate synthase (EC 6.3.4.4). Genes: Adss (CETCET_R11080, A0A7L3QA03)
  IMP + L-aspartate + GTP = N(6)-(1,2-dicarboxyethyl)-AMP + GDP + phosphate + 2 H(+) [RHEA:15753]
Step 2 of 2: adenylosuccinate lyase (EC 4.3.2.2). Genes: Adsl (CETCET_R09490, A0A7L3QSR0)
  N(6)-(1,2-dicarboxyethyl)-AMP = fumarate + AMP [RHEA:16853]
  (2S)-2-[5-amino-1-(5-phospho-beta-D-ribosyl)imidazole-4-carboxamido]succinate = 5-amino-1-(5-phospho-beta-D-ribosyl)imidazole-4-carboxamide + fumarate [RHEA:23920]
